Heparan sulfate biosynthesis in Pampusana beccarii

Class: Glycan metabolism. Proteins placed by automatic annotation (unreviewed entries).

Member: [heparan sulfate]-glucosamine N-sulfotransferase (EC 2.8.2.8). Genes: Ndst1 (ALOBEC_R03331, A0A7L4FSD8)
  alpha-D-glucosaminyl-[heparan sulfate](n) + 3'-phosphoadenylyl sulfate = N-sulfo-alpha-D-glucosaminyl-[heparan sulfate](n) + adenosine 3',5'-bisphosphate + 2 H(+) [RHEA:21980]
Member: protein xylosyltransferase (EC 2.4.2.26). Genes: Xylt2 (ALOBEC_R13548, A0A7L4FT60), Xylt1 (ALOBEC_R09535, A0A7L4FYM9)
  L-seryl-[protein] + UDP-alpha-D-xylose = 3-O-(beta-D-xylosyl)-L-seryl-[protein] + UDP + H(+) [RHEA:50192]
Other members. Genes: Ndst4 (ALOBEC_R00728, A0A7L4FBI3), Ndst2 (ALOBEC_R05178, A0A7L4G2V9)
